One subsystem of Path2Models BMID000000141467, a genome-scale metabolic model of Takifugu rubripes: 24 reactions and 26 genes.
The model assigns no subsystems; reactions are grouped by the KEGG pathway of their KEGG reaction, so a group may be only a fragment of its pathway. Arrows are two-way because the pipeline did not curate directions.

- H(+) + 6-methylthiopurine + S-adenosyl-L-homocysteine <=> purine-6-thiol + S-adenosyl-L-methionine in the intracellular. S-Adenosyl-L-methionine:thiopurine S-methyltransferase (EC 2.1.1.67), encoded by LOC101064328. KEGG R03701, R08236.
- purine-6-thiol + 5-phosphoribosyl diphosphate <=> diphosphate(3-) + 6-Thioinosine 5'-monophosphate in the intracellular. 6-thioinosine 5'-monophosphate:diphosphate phospho-D-ribosyltransferase (EC 2.4.2.8), encoded by hprt1. KEGG R08237.
- H(+) + S-adenosyl-L-homocysteine + 6-Methylthioinosine-5'-monophosphate <=> S-adenosyl-L-methionine + 6-Thioinosine 5'-monophosphate in the intracellular. S-adenosyl-L-methionine:6-thioinosine 5'-monophosphate S-methyltransferase (EC 2.1.1.67), encoded by LOC101064328. KEGG R08239.
- H2O + 6-Thioinosine-5'-triphosphate <=> H(+) + diphosphate(3-) + 6-Thioinosine 5'-monophosphate in the intracellular. inosine triphosphate pyrophosphatase (EC 3.6.1.19), encoded by itpa. KEGG R08243.
- H2O + NAD(+) + 6-Thioinosine 5'-monophosphate <=> H(+) + NADH(2-) + 6-Thioxanthine 5'-monophosphate in the intracellular. 6-thioinosine 5'-monophosphate:NAD+ oxidoreductase (EC 1.1.1.205), encoded by impdh2 or impdh1a. KEGG R08240.
- H2O + ATP + L-glutamine zwitterion + 6-Thioxanthine 5'-monophosphate <=> 2 H(+) + diphosphate(3-) + AMP + L-glutamate + 6-Thioguanosine monophosphate in the intracellular. 6-thioxanthine 5'-monophosphate:L-glutamine amido-ligase (AMP-forming) (EC 6.3.5.2), encoded by gmps. KEGG R08244.
- H(+) + S-adenosyl-L-homocysteine + 6-Methylthioguanosine monophosphate <=> S-adenosyl-L-methionine + 6-Thioguanosine monophosphate in the intracellular. S-adenosyl-L-methionine:6-thioguanosine monophosphate S-methyltransferase (EC 2.1.1.67), encoded by LOC101064328. KEGG R08246.
- diphosphate(3-) + 6-Thioguanosine monophosphate <=> Thioguanine + 5-phosphoribosyl diphosphate in the intracellular. 6-thioguanosine monophosphate:diphosphate phospho-D-ribosyltransferase (EC 2.4.2.8), encoded by hprt1. KEGG R08245.
- 6-methylthiopurine + 5-phosphoribosyl diphosphate <=> diphosphate(3-) + 6-Methylthioinosine-5'-monophosphate in the intracellular. 6-methylthiopurine 5'-monophosphate ribonucleotide:diphosphate phospho-D-ribosyltransferase (EC 2.4.2.8), encoded by hprt1. KEGG R08238.
- 5-phosphoribosyl diphosphate + 5-FU <=> diphosphate(3-) + 5-Fluorouridine monophosphate in the intracellular. 5-fluorouridine monophosphate:diphosphate phospho-alpha-D-ribosyl-transferase (EC 2.4.2.10, 2.4.2.9), encoded by umps. KEGG R08231.
- ATP + 5-fluorouridine <=> ADP + 5-Fluorouridine monophosphate in the intracellular. ATP:5-fluorouridine 5'-phosphotransferase (EC 2.7.1.48), encoded by uck2b or uck1 or uckl1b. KEGG R08232.
- 2 hydrogen peroxide + 6-Thiourate <=> purine-6-thiol + 2 H2O + 2 dioxygen in the intracellular. 6-mercaptopurin:oxygen oxidoreductase (EC 1.17.3.2), encoded by xdh. KEGG R08235.
- glutaraldehyde + 2 H2O + 2 an oxidized flavoprotein + NPC <=> 2 a reduced flavoprotein + 2 dioxygen + Irinotecan in the intracellular. R08257 (EC 1.14.14.1), encoded by LOC101069124. KEGG R08257.
- APC <=> Irinotecan in the intracellular. R08256 (EC 1.14.14.1), encoded by LOC101069124. KEGG R08256.
- 5-fluorouridine + phosphate <=> alpha-D-ribose 1-phosphate(2-) + 5-FU in the intracellular. 5-fluorouridine:phosphate alpha-D-ribosyltransferase (EC 2.4.2.3), encoded by upp1 or upp2. KEGG R08229.
- 2-deoxy-alpha-D-ribose 1-phosphate(2-) + 5-FU <=> 5-fluoro-2'-deoxyuridine + phosphate in the intracellular. 5-fluorodeoxyuridine:phosphate deoxy-alpha-D-ribosyltransferase (EC 2.4.2.4), encoded by tymp. KEGG R08230.
- H(+) + F-dUMP + ADP <=> ATP + 5-fluoro-2'-deoxyuridine in the intracellular. ATP:5-fluorodeoxyuridine 5'-phosphotransferase (EC 2.7.1.21), encoded by tk1 or LOC101072081. KEGG R08233.
- H(+) + NADPH + 5-FU <=> NADP(+) + 5,6-Dihydro-5-fluorouracil in the intracellular. 5,6-dihydro-5-fluorouracil:NADP+ 5-oxidoreductase (EC 1.3.1.1, 1.3.1.2), encoded by LOC101067586. KEGG R08226.
- H2O + 5,6-Dihydro-5-fluorouracil <=> H(+) + 2-Fluoro-3-ureidopropionic acid in the intracellular. 5,6-dihydro-5-fluorouracil amidohydrolase (EC 3.5.2.2), encoded by dpys. KEGG R08227.
- 2 H(+) + H2O + 2-Fluoro-3-ureidopropionic acid <=> alpha-Fluoro-beta-alanine + CO(2) + NH4(+) in the intracellular. alpha-fluoro-beta-ureidopropionic acid amidohydrolase (EC 3.5.1.6), encoded by upb1. KEGG R08228.
- H(+) + H2O + 5'-Deoxy-5-fluorocytidine <=> NH4(+) + 5'-Deoxy-5-fluorouridine in the intracellular. 5'-deoxy-5-fluorocytidine aminohydrolase (EC 3.5.4.5), encoded by LOC101061814 or LOC101075038. KEGG R08221.
- 5-deoxy-alpha-D-ribose 1-phosphate(2-) + 5-FU <=> 5'-Deoxy-5-fluorouridine + phosphate in the intracellular. 5'-deoxy-5-fluorouridine:phosphate deoxy-alpha-D-ribosyltransferase (EC 2.4.2.4), encoded by tymp. KEGG R08222.
- H(+) + UDP + SN-38G <=> SN-38 + UDP-alpha-D-glucuronate(3-) in the intracellular. R08259 (EC 2.4.1.17), encoded by LOC101071697 or LOC101071697 or ugt5g1 or LOC101079875. KEGG R08259.
- H2O + SN-38G <=> D-glucopyranuronate + SN-38 in the intracellular. SN38 glucuronide glucuronosohydrolase (EC 3.2.1.31), encoded by LOC101077346. KEGG R08260.

Subsystem: Drug metabolism - other enzymes